NAD(+) biosynthesis in Palleronia aestuarii

Class: Cofactor biosynthesis. Proteins placed by automatic annotation (unreviewed entries).

Sub-pathway: nicotinate D-ribonucleotide from nicotinate
Step 1 of 1: nicotinate phosphoribosyltransferase (EC 6.3.4.21). Genes: pncB (LX81_00710, A0A2W7P0N3)
  5-phospho-alpha-D-ribose 1-diphosphate + nicotinate + ATP + H2O = nicotinate beta-D-ribonucleotide + ADP + phosphate + diphosphate [RHEA:36163]

Sub-pathway: deamido-NAD(+) from nicotinate D-ribonucleotide
Step 1 of 1: nicotinate-nucleotide adenylyltransferase (EC 2.7.7.18). Genes: nadD (LX81_02502, A0A2W7Q095)
  nicotinate beta-D-ribonucleotide + ATP + H(+) = deamido-NAD(+) + diphosphate [RHEA:22860]

Sub-pathway: NAD(+) from deamido-NAD(+) (L-Gln route)
Step 1 of 1: NAD(+) synthase (glutamine-hydrolyzing) (EC 6.3.5.1). Genes: nadE (LX81_01065, A0A2W7NG11)
  deamido-NAD(+) + L-glutamine + ATP + H2O = L-glutamate + AMP + diphosphate + NAD(+) + H(+) [RHEA:24384]
